(S)-allantoin degradation in Manihot esculenta

Class: Nitrogen metabolism. Proteins placed by automatic annotation (unreviewed entries).

Sub-pathway: allantoate from (S)-allantoin
Step 1 of 1: allantoinase (EC 3.5.2.5). Genes: MANES_16G026300v8 (A0A2C9U9Z5)
  (S)-allantoin + H2O = allantoate + H(+) [RHEA:17029]
